A KEGG organism pathway
Organism: Comamonas sp. B21-038 (Prokaryotes > Bacteria > Betaproteobacteria > Comamonas)
The steps and any description are KEGG's general ones. This genome's genes are matched to them by orthology.
Only part of this genome's gene assignments is listed here.

Reaction sequence 1 (genes listed for only part of it)
1) UDP-N-acetyl-alpha-D-glucosamine => UDP-3-O-(3-hydroxytetradecanoyl)-N-acetylglucosamine. (3R)-3-Hydroxytetradecanoyl-[acyl-carrier protein] + UDP-N-acetyl-alpha-D-glucosamine <=> Acyl-carrier protein + UDP-3-O-(3-hydroxytetradecanoyl)-N-acetylglucosamine (R04567, EC 2.3.1.129). Catalysed by UDP-N-acetylglucosamine acyltransferase: lpxA (MJ205_05835).
2) UDP-3-O-(3-hydroxytetradecanoyl)-N-acetylglucosamine => UDP-3-O-(3-hydroxytetradecanoyl)-D-glucosamine. UDP-3-O-(3-hydroxytetradecanoyl)-N-acetylglucosamine + H2O <=> UDP-3-O-(3-hydroxytetradecanoyl)-D-glucosamine + Acetate (R04587, EC 3.5.1.108). Catalysed by UDP-3-O-[3-hydroxymyristoyl] N-acetylglucosamine deacetylase: lpxC (MJ205_00390).
3) UDP-3-O-(3-hydroxytetradecanoyl)-D-glucosamine => UDP-2,3-bis(3-hydroxytetradecanoyl)glucosamine. UDP-3-O-(3-hydroxytetradecanoyl)-D-glucosamine + (3R)-3-Hydroxytetradecanoyl-[acyl-carrier protein] <=> UDP-2,3-bis(3-hydroxytetradecanoyl)glucosamine + Acyl-carrier protein (R04550, EC 2.3.1.191). Catalysed by UDP-3-O-[3-hydroxymyristoyl] glucosamine N-acyltransferase: lpxD (MJ205_05825).
4) UDP-2,3-bis(3-hydroxytetradecanoyl)glucosamine => Lipid X. Reaction R04549.
5) UDP-2,3-bis(3-hydroxytetradecanoyl)glucosamine + Lipid X => Lipid A disaccharide. UDP-2,3-bis(3-hydroxytetradecanoyl)glucosamine + Lipid X <=> UDP + Lipid A disaccharide (R04606, EC 2.4.1.182). Catalysed by lipid-A-disaccharide synthase: lpxB (MJ205_05840).
6) Lipid A disaccharide => 2,3,2'3'-Tetrakis(3-hydroxytetradecanoyl)-D-glucosaminyl-1,6-beta-D-glucosamine 1,4'-bisphosphate. ATP + Lipid A disaccharide <=> ADP + 2,3,2'3'-Tetrakis(3-hydroxytetradecanoyl)-D-glucosaminyl-1,6-beta-D-glucosamine 1,4'-bisphosphate (R04657, EC 2.7.1.130). Catalysed by tetraacyldisaccharide 4'-kinase: lpxK (MJ205_09765).
7) 2,3,2'3'-Tetrakis(3-hydroxytetradecanoyl)-D-glucosaminyl-1,6-beta-D-glucosamine 1,4'-bisphosphate => 3-Deoxy-D-manno-octulosonyl-lipid IV(A). Reaction R04658.
8) 3-Deoxy-D-manno-octulosonyl-lipid IV(A) => KDO2-lipid IVA. Reaction R05074.
9) KDO2-lipid IVA => Lauroyl-KDO2-lipid IV(A). Reaction R05146.
10) Lauroyl-KDO2-lipid IV(A) => KDO2-lipid A. Reaction R05075.

This pathway is Lipopolysaccharide biosynthesis - Comamonas sp. B21-038.
KEGG pathway comb00540
Class: Metabolism > Glycan biosynthesis and metabolism
